Pathway: Benzoate degradation - Virgibacillus halodenitrificans
KEGG pathway vhl00362
Organism: Virgibacillus halodenitrificans (Prokaryotes > Bacteria > Bacilli > Virgibacillus)
Genes are placed on KEGG's reference pathway by orthology. The organism may not use every step.
Class: Metabolism > Xenobiotics biodegradation and metabolism

Reactions
- Cyclohexane-1-carboxylate => trans-4-Hydroxycyclohexanecarboxylate. Cyclohexane-1-carboxylate + 2 Reduced ferredoxin + Oxygen + 2 H+ <=> trans-4-Hydroxycyclohexanecarboxylate + 2 Oxidized ferredoxin + H2O (R13327, EC 1.14.15.40). Catalysed by ferredoxin, 2Fe-2S: BME96_01300.
- Catechol => 2-Hydroxymuconate semialdehyde. Catechol + Oxygen <=> 2-Hydroxymuconate semialdehyde (R00816, EC 1.13.11.2). Catalysed by catechol 2,3-dioxygenase: BME96_15375.
- 3-Oxoadipyl-CoA => Succinyl-CoA + Acetyl-CoA. Succinyl-CoA + Acetyl-CoA <=> CoA + 3-Oxoadipyl-CoA (R00829, EC 2.3.1.16). Catalysed by acetyl-CoA acyltransferase: BME96_02225, BME96_12735.
- 3-Hydroxypimeloyl-CoA => 3-Oxopimeloyl-CoA. 3-Hydroxypimeloyl-CoA + NAD+ <=> 3-Oxopimeloyl-CoA + NADH + H+ (R05305, EC 1.1.1.35). Catalysed by 3-hydroxyacyl-CoA dehydrogenase: BME96_12740.
- 3-Oxopimeloyl-CoA => Glutaryl-CoA. 3-Oxopimeloyl-CoA + CoA <=> Glutaryl-CoA + Acetyl-CoA (R05586, EC 2.3.1.16). Catalysed by acetyl-CoA acyltransferase: BME96_02225, BME96_12735.
- Crotonoyl-CoA => (S)-3-Hydroxybutanoyl-CoA. (S)-3-Hydroxybutanoyl-CoA <=> Crotonoyl-CoA + H2O (R03026, EC 4.2.1.17). Catalysed by enoyl-CoA hydratase: BME96_07825.
- (S)-3-Hydroxybutanoyl-CoA => Acetoacetyl-CoA. (S)-3-Hydroxybutanoyl-CoA + NADP+ <=> Acetoacetyl-CoA + NADPH + H+ (R01976, EC 1.1.1.157). Catalysed by 3-hydroxybutyryl-CoA dehydrogenase: BME96_16970.
- Acetoacetyl-CoA => Acetyl-CoA. 2 Acetyl-CoA <=> CoA + Acetoacetyl-CoA (R00238, EC 2.3.1.16, 2.3.1.9). Catalysed by acetyl-CoA C-acetyltransferase: BME96_16975; acetyl-CoA acyltransferase: BME96_02225, BME96_12735.
- Glutaryl-CoA => Glutaconyl-1-CoA. Glutaryl-CoA + Acceptor <=> Glutaconyl-1-CoA + Reduced acceptor (R05579, EC 1.3.99.32). Catalysed by glutaryl-CoA dehydrogenase (non-decarboxylating): BME96_03075.
- 3-Sulfocatechol => 2-Hydroxymuconate. 3-Sulfocatechol + Oxygen + H2O <=> 2-Hydroxymuconate + Sulfite (R07795, EC 1.13.11.2). Catalysed by catechol 2,3-dioxygenase: BME96_15375.
